Organism: Homo sapiens

Components:
PPIB (Peptidyl-prolyl cis-trans isomerase B, UniProt P23284)
NID2 (Nidogen-2, UniProt Q14112)

hu.MAP: huMAP3_04766.1
Evidence: machine learning method evidence used in automatic assertion (ECO:0008004)

Complex: Predicted complex NID2-PPIB
Complex Portal accession: CPX-14387